EMBL GEMs Tepidimonas taiwanensis VT154 175: Lipids
Organism: Tepidimonas taiwanensis VT154 175
4 reactions and 2 genes.
The model file names no subsystems; reactions are grouped by the subsystem or pathway that their identifiers have in BiGG, VMH, KEGG or MetaCyc, so a group may be only a fragment of its pathway.

1. Acetyl CoA C acyltransferase  decanoyl CoA, EC 2.3.1.16
   Acetyl-CoA + Decanoyl CoA ⇌ 3-Oxododecanoyl-CoA + CoA  (cytosol)
   Genes: WP_043698158.1

2. Acyl CoA dehydrogenase  2 methylbutnoyl CoA, EC 1.3.99.2
   O2 + 2 2-Methylbutanoyl-CoA → 2 H2O + 2 Trans-2-Methylbut-2-enoyl-CoA  (cytosol)

3. Acyl CoA dehydrogenase  decanoyl CoA, EC 1.1.1, 1.3.99.3
   NAD+ + Decanoyl CoA ⇌ Trans-Dec-2-enoyl-CoA + H+ + NADH  (cytosol)

4. 3 hydroxyacyl CoA dehydrogenase
   NAD+ + 3-Hydroxy-2-methylpropanoate → H+ + NADH + S Methylmalonate semialdehyde  (cytosol)
   Genes: WP_043698154.1

Genes: WP_043698158.1, WP_043698154.1